L-threonine degradation via oxydo-reductase pathway in Rufibacter immobilis

Class: Amino-acid degradation. Proteins placed by automatic annotation (unreviewed entries).

Sub-pathway: glycine from L-threonine
Step 2 of 2: glycine C-acetyltransferase (EC 2.3.1.29). Genes: kbl (EFA69_11360, A0A3M9MX44)
  glycine + acetyl-CoA = (2S)-2-amino-3-oxobutanoate + CoA [RHEA:20736]
